Systemic lupus erythematosus - Felis catus (domestic cat)
KEGG pathway fca05322
Organism: Felis catus (domestic cat) (Eukaryotes > Animals > Mammals > Carnivora)
Projected from a reference pathway through KEGG orthologs, so not all of it need apply to this organism.
Class: Human Diseases > Immune disease

Systemic lupus erythematosus (SLE) is a prototypic autoimmune disease characterised by the production of IgG autoantibodies that are specific for self-antigens, such as DNA, nuclear proteins and certain cytoplasmic components, in association with a diverse array of clinical manifestations. The primary pathological findings in patients with SLE are those of inflammation, vasculitis, immune complex deposition, and vasculopathy. Immune complexes comprising autoantibody and self-antigen is deposited particulary in the renal glomeruli and mediate a systemic inflammatory response by activating complement or via Fc{gamma}R-mediated neutrophil and macrophage activation. Activation of complement (C5) leads to injury both through formation of the membrane attack complex (C5b-9) or by generation of the anaphylatoxin and cell activator C5a. Neutrophils and macrophages cause tissue injury by the release of oxidants and proteases.

Interactions and regulation (reference wiring, genes placed by orthology)
- The complex of C1S + C1QA/C1QB/C1QC + C1R activates the complex of 101094346 [C4] + C2.
- The complex of 101094346 [C4] + C2 activates 101088220 [C3]/101088468 [C3]/111557813 [C3].
- CD80/CD86 activates CD28.
- DRA group (DRA, 101082653 [MHC2], 101082906 [MHC2], 101084108 [MHC2], 101084962 [MHC2], 101088734 [MHC2], 101090265 [MHC2], 101090518 [MHC2], 101090771 [MHC2], 101098301 [MHC2], FECA-DRB, 111556169 [MHC2], 111556173 [MHC2], 111556176 [MHC2], 111558969 [MHC2], 111558970 [MHC2], 111560440 [MHC2], 111560441 [MHC2], 111560443 [MHC2], 111560444 [MHC2], 111560445 [MHC2]) activates 111559549 [TRBV].
- CD40LG activates CD40.

Genes
- CTSG (101098719): cathepsin G [K01319; EC 3.4.21.20]
- ELANE (100301482): neutrophil elastase [K01327; EC 3.4.21.37]
- C1R (101088940): complement C1r subcomponent isoform X1 [K01330; EC 3.4.21.41]
- C1R (111561323): LOW QUALITY PROTEIN: complement C1r subcomponent [K01330; EC 3.4.21.41]
- C1S (101088676): complement C1s subcomponent [K01331; EC 3.4.21.42]
- C2 (101092434): complement C2 isoform X3 [K01332; EC 3.4.21.43]
- TNF (493755): tumor necrosis factor precursor [K03156]
- CD40 (101085363): tumor necrosis factor receptor superfamily member 5 isoform X1 [K03160]
- CD40LG (493850): CD40 ligand [K03161]
- C1QA (101096082): complement C1q subcomponent subunit A [K03986]
- C1QB (101096331): complement C1q subcomponent subunit B [K03987]
- C1QC (101094773): complement C1q subcomponent subunit C [K03988]
- 101094346: complement C4-A [K03989]
- 101088220: complement C3-like [K03990]
- 101088468: complement C3-like [K03990]
- 111557813: complement C3-like [K03990]
- C5 (101090401): complement C5 [K03994]
- C6 (101095155): LOW QUALITY PROTEIN: complement component C6 [K03995]
- C7 (101094482): complement component C7 isoform X2 [K03996]
- C8A (101096500): complement component C8 alpha chain [K03997]
- C8B (101099229): complement component C8 beta chain isoform X1 [K03998]
- C8G (101098834): complement component C8 gamma chain isoform X2 [K03999]
- C9 (101096948): complement component C9 [K04000]
- IFNG (493965): interferon gamma precursor [K04687]
- GRIN2A (101086110): glutamate receptor ionotropic, NMDA 2A [K05209]
- GRIN2B (101094356): glutamate receptor ionotropic, NMDA 2B [K05210]
- CD80 (493786): T-lymphocyte activation antigen CD80 [K05412]
- CD86 (493704): T-lymphocyte activation antigen CD86 precursor [K05413]
- IL10 (493683): interleukin-10 precursor [K05443]
- ACTN4 (101093978): alpha-actinin-4 isoform X1 [K05699]
- ACTN1 (101097986): alpha-actinin-1 isoform X6 [K05699]
- FCGR3A (493677): low affinity immunoglobulin gamma Fc region receptor III-A precursor [K06463]
- CD28 (493802): T-cell-specific surface glycoprotein CD28 precursor [K06470]
- FCGR1A (101087936): LOW QUALITY PROTEIN: high affinity immunoglobulin gamma Fc receptor I [K06498]
- DRA (100169654): MHC class II antigen DRA precursor [K06752]
- 101082653: DLA class II histocompatibility antigen, DR-1 beta chain [K06752]
- 101082906: HLA class II histocompatibility antigen, DO beta chain isoform X2 [K06752]
- 101084108: HLA class II histocompatibility antigen, DM alpha chain [K06752]
- 101084962: HLA class II histocompatibility antigen, DP beta 1 chain [K06752]
- 101088734: MHC class II antigen [K06752]
- DRA (101088996): HLA class II histocompatibility antigen, DR alpha chain-like precursor [K06752]
- 101090265: HLA class II histocompatibility antigen, DM beta chain isoform X1 [K06752]
- 101090518: MHC class II antigen [K06752]
- 101090771: MHC class II antigen [K06752]
- 101098301: MHC class II antigen [K06752]
- FECA-DRB (102899262): DLA class II histocompatibility antigen, DR-1 beta chain-like [K06752]
- 111556169: MHC class II antigen [K06752]
- 111556173: MHC class II antigen [K06752]
- 111556176: MHC class II antigen [K06752]
- 111558969: MHC class II antigen [K06752]
- 111558970: HLA class II histocompatibility antigen, DR alpha chain-like [K06752]
- 111560440: DLA class II histocompatibility antigen, DR-1 beta chain-like [K06752]
- 111560441: MHC class II antigen [K06752]
- 111560443: MHC class II antigen [K06752]
- 111560444: HLA class II histocompatibility antigen, DO alpha chain-like [K06752]
- 111560445: LOW QUALITY PROTEIN: HLA class II histocompatibility antigen, DP alpha 1 chain-like [K06752]
- TRIM21 (101098574): E3 ubiquitin-protein ligase TRIM21 [K10651; EC 2.3.2.27]
- 111559549: uncharacterized protein LOC111559549 [K10785]
- SNRPB (101099709): small nuclear ribonucleoprotein-associated proteins B and B' isoform X2 [K11086]
- SNRPD1 (101093553): small nuclear ribonucleoprotein Sm D1 isoform X1 [K11087]
- SNRPD3 (101081256): LOW QUALITY PROTEIN: small nuclear ribonucleoprotein Sm D3 [K11088]
- 101097968: small nuclear ribonucleoprotein Sm D3-like [K11088]
- RO60 (101091674): 60 kDa SS-A/Ro ribonucleoprotein [K11089]
- SSB (101087508): lupus La protein [K11090]
- MACROH2A1 (101080257): core histone macro-H2A.1 isoform X5 [K11251]
- H2AC20 (101080814): histone H2A type 2-C [K11251]
- H2AC21 (101081066): histone H2A type 2-B [K11251]
- H2AC16 (101083005): histone H2A type 1-E [K11251]
- H2AC15 (101083265): histone H2A type 1-J [K11251]
- H2AC14 (101084707): histone H2A type 1-E [K11251]
- H2AC13 (101085206): histone H2A type 1-E-like [K11251]
- H2AC2 (101085975): histone H2A-beta, sperm-like [K11251]
- H2AC11P (101086721): histone H2A type 1-H-like isoform X1 [K11251]
- H2AZ1 (101087401): histone H2A.Z [K11251]
- H2AC10 (101088237): histone H2A type 1-B [K11251]
- H2AC6 (101092025): histone H2A type 1-C [K11251]
- H2AC5 (101093519): histone H2A type 1-H-like [K11251]
- H2AC4 (101094019): histone H2A type 1-B [K11251]
- H2AX (101095127): histone H2AX [K11251]
- MACROH2A2 (101095520): core histone macro-H2A.2 [K11251]
- H2AJ (101095750): histone H2A.J [K11251]
- H2AC1 (101096808): histone H2A-IV-like [K11251]
- H2AB2 (101097798): histone H2A-Bbd type 2/3 [K11251]
- H2AB3 (101098042): histone H2A-Bbd type 2/3-like [K11251]
- H2AC25 (101098601): histone H2A type 3 [K11251]
- H2AZ2 (101099622): histone H2A.V isoform X1 [K11251]
- H2AC19 (101101494): histone H2A type 2-A [K11251]
- H2AB1 (102899188): histone H2A-Bbd type 2/3 [K11251]
- H2AC7 (102899210): histone H2A type 1-E [K11251]
- H2AC17 (105260536): histone H2A type 1-E [K11251]
- H2AC8 (105260540): histone H2A type 1-E [K11251]
- 111558709: histone H2A-Bbd type 1-like [K11251]
- 111558759: histone H2A-Bbd type 1-like [K11251]
- H2AL1M (111558783): histone H2A-Bbd type 1-like [K11251]
- 123383302: histone H2A-Bbd type 1-like [K11251]
- 123383321: histone H2A-Bbd type 1-like [K11251]
- 123383322: histone H2A-Bbd type 1-like [K11251]
- 123383323: histone H2A-Bbd type 1-like [K11251]
- 123383324: histone H2A-Bbd type 1-like [K11251]
- 123383325: histone H2A-Bbd type 1-like [K11251]
- 123383326: histone H2A-Bbd type 1-like [K11251]
- 123383333: histone H2A-Bbd type 1-like [K11251]
- 123383334: histone H2A-Bbd type 1-like [K11251]
- H2BC19 (101080314): histone H2B type 2-E [K11252]
- H2BC21 (101080561): histone H2B type 2-E [K11252]
- H2BC17 (101082235): histone H2B type 1-C/E/F/G/I [K11252]
- H2BC15 (101083514): histone H2B type 1-K [K11252]
- H2BC14 (101084446): histone H2B type 1-C/E/F/G/I [K11252]
- H2BC13 (101085463): histone H2B type 1-C/E/F/G/I [K11252]
- H2BC12 (101086477): histone H2B type 1-K [K11252]
- 101086971: LOW QUALITY PROTEIN: histone H2B type 1-J [K11252]
- H2BC10 (101088485): histone H2B type 1-C/E/F/G/I [K11252]
- H2BC20 (101088681): histone H2B type 2-E-like [K11252]
- H2BC9 (101088746): histone H2B type 1-C/E/F/G/I [K11252]
- 101090012: histone H2B type 1-K-like [K11252]
- H2BC8 (101090262): histone H2B type 1-C/E/F/G/I isoform X1 [K11252]
- H2BC6 (101091280): histone H2B type 1-C/E/F/G/I [K11252]
- H2BC5 (101091533): histone H2B type 1-M [K11252]
- H2BC4 (101092267): histone H2B type 1-C/E/F/G/I [K11252]
- H2BL1 (101092488): histone H2B subacrosomal variant-like [K11252]
- H2BC3 (101093772): histone H2B type 1-B [K11252]
- H2BC2 (101096314): histone H2B type 1-A-like [K11252]
- H2BC1 (101096566): histone H2B type 1-A [K11252]
- H2BC26 (101098354): histone H2B type 3-B [K11252]
- H2BC18 (101100989): histone H2B type 2-F [K11252]
- H2BK1 (102899259): histone H2B type 2-E1 isoform X1 [K11252]
- 111557864: histone H2B-like [K11252]
- 123378934: histone H2B type 1-M [K11252]
- 123385656: histone H2B type 1-C/E/F/G/I [K11252]
- H3-3A (100169960): histone H3.3A [K11253]
- H3C12 (101080632): histone H3.1 isoform X2 [K11253]
- H3-3B (101080845): histone H3.3A [K11253]
- H3C11 (101080886): histone H3.1 [K11253]
- H3C4 (101084194): histone H3.1-like [K11253]
- H3C10 (101084959): histone H3.1 [K11253]
- 101089008: histone H3.1 [K11253]
- H3C6 (101089514): histone H3.1 [K11253]
- H3C3 (101093269): histone H3.1 [K11253]
- 101094506: histone H3.1 [K11253]
- 101094758: histone H3.1 [K11253]
- H3C15 (101101243): histone H3-like [K11253]
- H3-4 (101101285): LOW QUALITY PROTEIN: histone H3.3 [K11253]
- 105260537: histone H3.3-like [K11253]
- H3C5 (105260541): histone H3.1 [K11253]
- H4C13 (101082491): histone H4 [K11254]
- H4C6 (101083921): histone H4 [K11254]
- H4C12 (101083933): histone H4 [K11254]
- H4C11 (101084193): histone H4 [K11254]
- H4C4 (101084708): histone H4 [K11254]
- H4C8 (101087478): histone H4 [K11254]
- H4C14 (101088423): histone H4 [K11254]
- H4C19 (101089767): histone H4 [K11254]
- H4C3 (101092762): histone H4 [K11254]
- H4C16 (101095347): histone H4 [K11254]
- H4C9 (105260538): histone H4 [K11254]
- 115945195: histone H4 [K11254]
